Organism: Kribbella caucasensis. Proteins placed by automatic annotation (unreviewed entries).

Sub-pathway: protein N(6)-(lipoyl)lysine from octanoyl-[acyl-carrier-protein]
Step 1 of 2: lipoyl(octanoyl) transferase (EC 2.3.1.181). Genes: lipB (EV643_12194, A0A4R6JKQ0), lipB (EV643_118146, A0A4R6K2A2)
  octanoyl-[ACP] + L-lysyl-[protein] = N(6)-octanoyl-L-lysyl-[protein] + holo-[ACP] + H(+) [RHEA:17665]
Step 2 of 2: lipoyl synthase (EC 2.8.1.8). Genes: lipA (EV643_118159, A0A4R6K6F7)
  [[Fe-S] cluster scaffold protein carrying a second [4Fe-4S](2+) cluster] + N(6)-octanoyl-L-lysyl-[protein] + 2 oxidized [2Fe-2S]-[ferredoxin] + 2 S-adenosyl-L-methionine + 4 H(+) = [[Fe-S] cluster scaffold protein] + N(6)-[(R)-dihydrolipoyl]-L-lysyl-[protein] + 4 Fe(3+) + 2 hydrogen sulfide + 2 5'-deoxyadenosine + 2 L-methionine + 2 reduced [2Fe-2S]-[ferredoxin] [RHEA:16585]

Pathway: protein lipoylation via endogenous pathway (protein modification) in Kribbella caucasensis.
